Triacylglycerol biosynthesis in Mycobacterium numidiamassiliense

Class: Glycerolipid metabolism. Proteins placed by automatic annotation (unreviewed entries).

Member: diacylglycerol O-acyltransferase (EC 2.3.1.20). Genes: MNAB215_522 (A0A2U3P3S9), MNAB215_667 (A0A2U3P419), MNAB215_1314 (A0A2U3P5U4), MNAB215_2058 (A0A2U3P864), MNAB215_3929 (A0A2U3PD52), MNAB215_4627 (A0A2U3PF70), MNAB215_4664 (A0A2U3PF96), MNAB215_4966 (A0A2U3PG53), MNAB215_4945 (A0A2U3PGD7), MNAB215_5185 (A0A2U3PGR5), MNAB215_5390 (A0A2U3PHC0)
  an acyl-CoA + a 1,2-diacyl-sn-glycerol = a triacyl-sn-glycerol + CoA [RHEA:10868]
